PpGpp biosynthesis in Caloramator mitchellensis

Class: Purine metabolism. Proteins placed by automatic annotation (unreviewed entries).

Sub-pathway: ppGpp from GTP
Step 1 of 2: GTP diphosphokinase (EC 2.7.6.5). Genes: relA_2 (ABG79_00862, A0A0R3JVD5)
  GTP + ATP = guanosine 3'-diphosphate 5'-triphosphate + AMP [RHEA:22088]

Not placed at a step:
Other members. Genes: yjbM (ABG79_00234, A0A0R3JX03)
